Organism: Triticum aestivum
Source: MapMan bin assignment (PLAZA 5.0)

Genes assigned to this bin (12):
LOC123151714, LOC123108304, LOC123102567, LOC123119738, LOC123093608, LOC123162744, LOC123100473, LOC123092709, LOC123166198, LOC123110755, LOC123085332, LOC123100066

MapMan bin: Solute transport > carrier-mediated transport > MFS superfamily > iron-regulated metal cation transporter (FPN)
Identifier: 24.2.2.13
Parent bin: Solute transport > carrier-mediated transport > MFS superfamily
